N-acetylmuramate degradation in Vibrio brasiliensis LMG 20546

Class: Amino-sugar metabolism. Proteins placed by automatic annotation (unreviewed entries).

Member: N-acetylmuramic acid 6-phosphate etherase (EC 4.2.1.126). Genes: murQ (VIBR0546_00954, E8LSN4)
  N-acetyl-D-muramate 6-phosphate + H2O = N-acetyl-D-glucosamine 6-phosphate + (R)-lactate [RHEA:26410]
